Streptomycin biosynthesis - Streptomyces hundungensis
KEGG pathway shun00521
Organism: Streptomyces hundungensis (Prokaryotes > Bacteria > Actinomycetota > Streptomyces)
Genes are placed on KEGG's reference pathway by orthology. The organism may not use every step.
Class: Metabolism > Biosynthesis of other secondary metabolites

Streptomycin is an aminocyclitol-aminoglycoside antibiotic produced by Streptomyces griseus. Streptomycin consists of aminocyclitol (streptidine), 6-deoxyhexose (streptose), and N-methyl-L-glucosamine moieties, which are formed by independent biosynthetic pathways. All of the moieties are derived from D-glucose. The streptidine moiety is synthesized via myo-inositol, which is then oxidized at C-1 and transaminated to give scyllo-inosamine. After phosphorylation, the compound is transamidinated by arginine. The same procedure is repeated at the C-3 position. The streptose moiety is made from D-glucose via a dTDP-glucose pathway. The exact biosynthetic route for the N-methyl-L-glucosamine moiety is unknown, though the biosynthetic gene cluster have been proposed.

dTDP-L-Rha biosynthesis, Glc-1P => dTDP-L-Rha (module M00793, partly present)
Step 1: D-Glucose 1-phosphate => dTDP-glucose. dTTP + D-Glucose 1-phosphate <=> Diphosphate + dTDP-glucose (R02328, EC 2.7.7.24). Catalysed by glucose-1-phosphate thymidylyltransferase: rfbA (DWB77_01907), rmlA (DWB77_05145).
Step 2: dTDP-glucose => dTDP-4-oxo-6-deoxy-D-glucose. dTDP-glucose <=> dTDP-4-oxo-6-deoxy-D-glucose + H2O (R06513, EC 4.2.1.46). Catalysed by dTDP-glucose 4,6-dehydratase: strE_1 (DWB77_00042), strE_2 (DWB77_01908), strE_4 (DWB77_05144).
Step 3: dTDP-4-oxo-6-deoxy-D-glucose <=> dTDP-4-dehydro-beta-L-rhamnose (R06514, EC 5.1.3.13). Catalysed by dTDP-4-dehydrorhamnose 3,5-epimerase: rmlC_1 (DWB77_00766).
Step 4: dTDP-4-dehydro-beta-L-rhamnose => dTDP-L-rhamnose. Reaction R02777. No gene is listed for this step.

Further reactions
  D-Glucose 6-phosphate <=> 1D-myo-Inositol 3-phosphate (R07324, EC 5.5.1.4). Catalysed by myo-inositol-1-phosphate synthase: ino1 (DWB77_03891).
  1D-myo-Inositol 3-phosphate => myo-Inositol. 1D-myo-Inositol 3-phosphate + H2O <=> myo-Inositol + Orthophosphate (R01187, EC 3.1.3.25). Catalysed by myo-inositol-1(or 4)-monophosphatase: impA_1 (DWB77_00697), impA_2 (DWB77_00982), suhB_2 (DWB77_01984).
  myo-Inositol => 2,4,6/3,5-Pentahydroxycyclohexanone. myo-Inositol + NAD+ <=> 2,4,6/3,5-Pentahydroxycyclohexanone + NADH + H+ (R01183, EC 1.1.1.18). Catalysed by myo-inositol 2-dehydrogenase / D-chiro-inositol 1-dehydrogenase: iolX_2 (DWB77_01673), iolG (DWB77_04952).
  D-Glucose => D-Glucose 6-phosphate. ATP + D-Glucose <=> ADP + D-Glucose 6-phosphate (R00299, EC 2.7.1.2). Catalysed by glucokinase: glk (DWB77_00993); glucokinase: glkA_1 (DWB77_01667), glkA_2 (DWB77_03580), glkA_3 (DWB77_05601), nanK (DWB77_06562).

Compounds on the reference map, across all species
D-Glucose; D-Glucose 6-phosphate; D-Glucose 1-phosphate; myo-Inositol; Streptomycin; dTDP-4-dehydro-beta-L-rhamnose; 2,4,6/3,5-Pentahydroxycyclohexanone; dTDP-glucose; Streptidine 6-phosphate; Streptomycin 6-phosphate; 1-Amino-1-deoxy-scyllo-inositol; Dihydrostreptomycin 6-phosphate; 1-Amino-1-deoxy-scyllo-inositol 4-phosphate; 1-Guanidino-1-deoxy-scyllo-inositol 4-phosphate; 1D-1-Guanidino-3-amino-1,3-dideoxy-scyllo-inositol; dTDP-L-rhamnose; dTDP-L-dihydrostreptose; 1D-myo-Inositol 3-phosphate; 1-Guanidino-1-deoxy-scyllo-inositol; 1D-1-Guanidino-1-deoxy-3-dehydro-scyllo-inositol; O-(1->4)-alpha-L-Dihydrostreptosyl-streptidine 6-phosphate; NDP-N-methyl-L-glucosamine; N1-Amidinostreptamine 6-phosphate; dTDP-4-oxo-6-deoxy-D-glucose

Related pathways
  Polyketide sugar unit biosynthesis
